Organism: Arachidicoccus ginsenosidivorans. Proteins placed by automatic annotation (unreviewed entries).

Sub-pathway: menaquinol from 1,4-dihydroxy-2-naphthoate
Step 2 of 2: demethylmenaquinone methyltransferase (EC 2.1.1.163). Genes: ubiE (FSB73_13545, A0A5B8VS86)
  a 2-demethylmenaquinol + S-adenosyl-L-methionine = a menaquinol + S-adenosyl-L-homocysteine + H(+) [RHEA:42640]

Not placed at a step:
Member: aminodeoxyfutalosine synthase (EC 2.5.1.120). Genes: mqnE (FSB73_12810, A0A5B8VP19)
  3-[(1-carboxyvinyl)-oxy]benzoate + S-adenosyl-L-methionine + H2O = 6-amino-6-deoxyfutalosine + hydrogencarbonate + L-methionine + H(+) [RHEA:33075]
Member: 5,8-dihydroxy-2-naphthoate synthase (EC 4.1.99.29). Genes: mqnD (FSB73_09180, A0A5B8VKU4)
  cyclic dehypoxanthinylfutalosinate = 1,4-dihydroxy-6-naphthoate + dihydroxyacetone [RHEA:33087]

Pathway: menaquinone biosynthesis (quinol/quinone metabolism) in Arachidicoccus ginsenosidivorans.
